Organism: Picea abies

Inferred computationally, by protein orthology, from the curated rice pathway; names of forms and residue numbers follow that pathway's proteins.

Steps in order:

1. Conversion of arginine to ornithine
H2O + L-Arg => Urea + L-Orn
Compartment: mitochondrial matrix
Catalysed by: MA_10435722g0010, arginase activity (EC 3.5.3.1)
Where:
  L-Arg = L-argininium(1+)
  L-Orn = L-ornithinium(1+)
Follows, from another pathway: Synthesis of Arginine from L-argininosuccinate
Leads to: step 2

2. Conversion of ornithine to glutamate g-semialdehyde
L-Orn + 2OG => L-Glu5S + L-Glu
Compartment: mitochondrial matrix
Catalysed by: MA_7993g0010, L-ornithine transaminase activity (EC 2.6.1.13)
Where:
  2OG = 2-oxoglutarate(2-)
  L-Glu5S = L-glutamic 5-semialdehyde zwitterion
  L-Glu = L-glutamate(1-)

Genes (2): MA_10435722g0010, MA_7993g0010

Name of the pathway: Arginine degradation
Plant Reactome R-PAB-1119289; GO: obsolete L-arginine catabolic process to proline via ornithine (GO:0010121)

Parent pathway: Amino acid biosynthesis